Carbon fixation pathways in prokaryotes - Acidothermus cellulolyticus
KEGG pathway ace00720
Organism: Acidothermus cellulolyticus (Prokaryotes > Bacteria > Actinomycetota > Acidothermus)
Genes are placed on KEGG's reference pathway by orthology. The organism may not use every step.
Class: Metabolism > Energy metabolism

[Reductive citrate cycle (Arnon-Buchanan cycle) (module M00173, partly present)]
Step 1: Acetyl-CoA => Pyruvate. 2 Reduced ferredoxin + Acetyl-CoA + CO2 + 2 H+ <=> 2 Oxidized ferredoxin + Pyruvate + CoA (R01196, EC 1.2.7.1, 1.2.7.11). Catalysed by pyruvate ferredoxin oxidoreductase alpha subunit: Acel_0701; pyruvate ferredoxin oxidoreductase beta subunit: Acel_0702; pyruvate ferredoxin oxidoreductase gamma subunit: Acel_0700; 2-oxoglutarate/2-oxoacid ferredoxin oxidoreductase subunit alpha: Acel_0284; 2-oxoglutarate/2-oxoacid ferredoxin oxidoreductase subunit beta: Acel_0283.
Step 2: Pyruvate => Phosphoenolpyruvate. ATP + Pyruvate + Orthophosphate <=> AMP + Phosphoenolpyruvate + Diphosphate (R00206, EC 2.7.9.1). Catalysed by pyruvate, orthophosphate dikinase: Acel_0801.
Step 3: Phosphoenolpyruvate => Oxaloacetate. Orthophosphate + Oxaloacetate <=> H2O + Phosphoenolpyruvate + CO2 (R00345, EC 4.1.1.31). Catalysed by phosphoenolpyruvate carboxylase: Acel_0397.
Step 4: Oxaloacetate => (S)-Malate. (S)-Malate + NAD+ <=> Oxaloacetate + NADH + H+ (R00342, EC 1.1.1.37). Catalysed by malate dehydrogenase: Acel_0387.
Step 5: (S)-Malate <=> Fumarate. (S)-Malate <=> Fumarate + H2O (R01082, EC 4.2.1.2). Catalysed by fumarate hydratase, class II: Acel_1879.
Step 6: Fumarate <=> Succinate. Quinone + Succinate <=> Hydroquinone + Fumarate (R02164, EC 1.3.5.1). Catalysed by succinate dehydrogenase flavoprotein subunit: Acel_1865; succinate dehydrogenase iron-sulfur subunit: Acel_1864.
Step 7: Succinate => Succinyl-CoA. ATP + Succinate + CoA <=> ADP + Orthophosphate + Succinyl-CoA (R00405, EC 6.2.1.5). Catalysed by succinyl-CoA synthetase alpha subunit: Acel_0381; succinyl-CoA synthetase beta subunit: Acel_0380.
Step 8: Succinyl-CoA => 2-Oxoglutarate. 2 Reduced ferredoxin + Succinyl-CoA + CO2 + 2 H+ <=> 2 Oxidized ferredoxin + 2-Oxoglutarate + CoA (R01197, EC 1.2.7.11, 1.2.7.3). Catalysed by 2-oxoglutarate/2-oxoacid ferredoxin oxidoreductase subunit alpha: Acel_0284; 2-oxoglutarate/2-oxoacid ferredoxin oxidoreductase subunit beta: Acel_0283.
Step 9: 2-Oxoglutarate => Isocitrate. Isocitrate + NADP+ <=> 2-Oxoglutarate + CO2 + NADPH + H+ (R00267, EC 1.1.1.42). Catalysed by isocitrate dehydrogenase: Acel_0388.
Step 10: Isocitrate => cis-Aconitate. Isocitrate <=> cis-Aconitate + H2O (R01900, EC 4.2.1.3). Catalysed by aconitate hydratase A / 2-methylisocitrate dehydratase: Acel_1394.
Step 11: cis-Aconitate => Citrate. Citrate <=> cis-Aconitate + H2O (R01325, EC 4.2.1.3). Catalysed by aconitate hydratase A / 2-methylisocitrate dehydratase: Acel_1394.
Step 12: Citrate => (3S)-Citryl-CoA. Reaction R01322. No gene is listed for this step.
Step 13: (3S)-Citryl-CoA => Oxaloacetate + Acetyl-CoA. Reaction R00354. No gene is listed for this step.

[Further reactions]
  Acetyl-CoA => Malonyl-CoA. ATP + Acetyl-CoA + HCO3- <=> ADP + Orthophosphate + Malonyl-CoA (R00742, EC 6.4.1.2). Catalysed by acetyl-CoA carboxylase, biotin carboxylase subunit: Acel_0548; acetyl-CoA carboxylase biotin carboxyl carrier protein: Acel_0549.
  (R)-Methylmalonyl-CoA <=> Succinyl-CoA (R00833, EC 5.4.99.2). Catalysed by methylmalonyl-CoA mutase, C-terminal domain: Acel_0377.
  Acetoacetyl-CoA => Acetyl-CoA. 2 Acetyl-CoA <=> CoA + Acetoacetyl-CoA (R00238, EC 2.3.1.9). Catalysed by acetyl-CoA C-acetyltransferase: Acel_0672.
  10-Formyltetrahydrofolate => 5,10-Methenyltetrahydrofolate. 5,10-Methenyltetrahydrofolate + H2O <=> 10-Formyltetrahydrofolate + H+ (R01655, EC 3.5.4.9). Catalysed by methylenetetrahydrofolate dehydrogenase (NADP+) / methenyltetrahydrofolate cyclohydrolase: Acel_0385.
  5,10-Methenyltetrahydrofolate => 5,10-Methylenetetrahydrofolate. 5,10-Methylenetetrahydrofolate + NADP+ <=> 5,10-Methenyltetrahydrofolate + NADPH (R01220, EC 1.5.1.5). Catalysed by methylenetetrahydrofolate dehydrogenase (NADP+) / methenyltetrahydrofolate cyclohydrolase: Acel_0385.
  5,10-Methylenetetrahydrofolate => 5-Methyltetrahydrofolate. 5-Methyltetrahydrofolate + NAD+ <=> 5,10-Methylenetetrahydrofolate + NADH + H+ (R07168, EC 1.5.1.54). Catalysed by methylenetetrahydrofolate reductase (NADH): Acel_0991.
  Acetyl phosphate <=> Acetate. ATP + Acetate <=> ADP + Acetyl phosphate (R00315, EC 2.7.2.1). Catalysed by acetate kinase: Acel_0522.
  Acetate => Acetyl-CoA. ATP + Acetate + CoA <=> AMP + Diphosphate + Acetyl-CoA (R00235, EC 6.2.1.1). Catalysed by acetyl-CoA synthetase: Acel_1068, Acel_1984.
